L-leucine degradation in Takifugu flavidus

Class: Amino-acid degradation. Proteins placed by automatic annotation (unreviewed entries).

Sub-pathway: (S)-3-hydroxy-3-methylglutaryl-CoA from 3-isovaleryl-CoA
Step 1 of 3: isovaleryl-CoA dehydrogenase (EC 1.3.8.4); short-chain acyl-CoA dehydrogenase (EC 1.3.8.1). Genes: D4764_16G0005650 (A0A5C6NZ22)
  3-methylbutanoyl-CoA + oxidized [electron-transfer flavoprotein] + H(+) = 3-methylbut-2-enoyl-CoA + reduced [electron-transfer flavoprotein] [RHEA:12276]
  pentanoyl-CoA + oxidized [electron-transfer flavoprotein] + H(+) = (2E)-pentenoyl-CoA + reduced [electron-transfer flavoprotein] [RHEA:43456]
  hexanoyl-CoA + oxidized [electron-transfer flavoprotein] + H(+) = (2E)-hexenoyl-CoA + reduced [electron-transfer flavoprotein] [RHEA:43464]
  butanoyl-CoA + oxidized [electron-transfer flavoprotein] + H(+) = (2E)-butenoyl-CoA + reduced [electron-transfer flavoprotein] [RHEA:24004]
Step 2 of 3: methylcrotonoyl-CoA carboxylase (EC 6.4.1.4). Genes: D4764_07G0010570 (A0A5C6MVE8)
  3-methylbut-2-enoyl-CoA + hydrogencarbonate + ATP = 3-methyl-(2E)-glutaconyl-CoA + ADP + phosphate + H(+) [RHEA:13589]
